Pantothenate and CoA biosynthesis - Terrihabitans soli
KEGG pathway tso00770
Organism: Terrihabitans soli (Prokaryotes > Bacteria > Alphaproteobacteria > Terrihabitans)
The steps and any description are KEGG's general ones. This genome's genes are matched to them by orthology.
Class: Metabolism > Metabolism of cofactors and vitamins

Pantothenate biosynthesis, valine/L-aspartate => pantothenate (module M00119, complete in this genome):
(1) L-Valine <=> 3-Methyl-2-oxobutanoic acid. L-Valine + 2-Oxoglutarate <=> 3-Methyl-2-oxobutanoic acid + L-Glutamate (R01214, EC 2.6.1.42). Catalysed by branched-chain amino acid aminotransferase: IZ6_08580.
(2) 3-Methyl-2-oxobutanoic acid => 2-Dehydropantoate. 5,10-Methylenetetrahydrofolate + 3-Methyl-2-oxobutanoic acid + H2O <=> Tetrahydrofolate + 2-Dehydropantoate (R01226, EC 2.1.2.11). Catalysed by 3-methyl-2-oxobutanoate hydroxymethyltransferase: panB3 (IZ6_15590).
(3) 2-Dehydropantoate <=> (R)-Pantoate. (R)-Pantoate + NADP+ <=> 2-Dehydropantoate + NADPH + H+ (R02472, EC 1.1.1.169). Catalysed by 2-dehydropantoate 2-reductase: IZ6_02550.
(4) New starting compound: L-Aspartate => beta-Alanine. L-Aspartate <=> beta-Alanine + CO2 (R00489, EC 4.1.1.11). Catalysed by aspartate 1-decarboxylase: panD (IZ6_22750).
(5) (R)-Pantoate + beta-Alanine => Pantothenate. ATP + (R)-Pantoate + beta-Alanine <=> AMP + Diphosphate + Pantothenate (R02473, EC 6.3.2.1). Catalysed by pantoate--beta-alanine ligase: panC2 (IZ6_18790).

Coenzyme A biosynthesis, pantothenate => CoA (module M00120, complete in this genome):
(1) Pantothenate => D-4'-Phosphopantothenate. ATP + Pantothenate <=> ADP + D-4'-Phosphopantothenate (R03018, EC 2.7.1.33). Catalysed by type I pantothenate kinase: coaA (IZ6_00690).
(2) D-4'-Phosphopantothenate => (R)-4'-Phosphopantothenoyl-L-cysteine. CTP + D-4'-Phosphopantothenate + L-Cysteine <=> CMP + Diphosphate + (R)-4'-Phosphopantothenoyl-L-cysteine (R04231, EC 6.3.2.5). Catalysed by phosphopantothenoylcysteine decarboxylase / phosphopantothenate---cysteine ligase: dfp (IZ6_31610).
(3) (R)-4'-Phosphopantothenoyl-L-cysteine => Pantetheine 4'-phosphate. (R)-4'-Phosphopantothenoyl-L-cysteine <=> Pantetheine 4'-phosphate + CO2 (R03269, EC 4.1.1.36). Catalysed by phosphopantothenoylcysteine decarboxylase / phosphopantothenate---cysteine ligase: dfp.
(4) Pantetheine 4'-phosphate <=> Dephospho-CoA. ATP + Pantetheine 4'-phosphate <=> Diphosphate + Dephospho-CoA (R03035, EC 2.7.7.3). Catalysed by pantetheine-phosphate adenylyltransferase: coaD (IZ6_16470).
(5) Dephospho-CoA => CoA. ATP + Dephospho-CoA <=> ADP + CoA (R00130, EC 2.7.1.24). Catalysed by dephospho-CoA kinase: coaE (IZ6_00550).

Further reactions:
- Pantetheine 4'-phosphate <=> Dephospho-CoA. Dephospho-CoA + H2O <=> Pantetheine 4'-phosphate + AMP (R03036, EC 3.6.1.9). Catalysed by nucleoside triphosphate diphosphatase: mazG (IZ6_17480).
- CoA + Apo-[acyl-carrier protein] => Acyl-carrier protein + Adenosine 3',5'-bisphosphate. CoA + Apo-[acyl-carrier protein] <=> Adenosine 3',5'-bisphosphate + Acyl-carrier protein (R01625, EC 2.7.8.7, 2.7.8.-). Catalysed by holo-[acyl-carrier protein] synthase: acpS (IZ6_12180); 4'-phosphopantetheinyl transferase: IZ6_20370.
- Pyruvate => (S)-2-Acetolactate. (S)-2-Acetolactate + CO2 <=> 2 Pyruvate (R00226, EC 2.2.1.6). Catalysed by acetolactate synthase I/II/III large subunit: IZ6_21100; acetolactate synthase I/III small subunit: ilvH (IZ6_21090).
- (S)-2-Acetolactate => (R)-2,3-Dihydroxy-3-methylbutanoate. (R)-2,3-Dihydroxy-3-methylbutanoate + NADP+ <=> (S)-2-Acetolactate + NADPH + H+ (R04439, EC 1.1.1.86). Catalysed by ketol-acid reductoisomerase: ilvC (IZ6_21080).
- (R)-2,3-Dihydroxy-3-methylbutanoate => 3-Methyl-2-oxobutanoic acid. (R)-2,3-Dihydroxy-3-methylbutanoate <=> 3-Methyl-2-oxobutanoic acid + H2O (R04441, EC 4.2.1.9). Catalysed by dihydroxy-acid dehydratase: ilvD2 (IZ6_14300).
- 3-Ureidopropionate => beta-Alanine. 3-Ureidopropionate + H2O <=> beta-Alanine + CO2 + Ammonia (R00905, EC 3.5.1.6). Catalysed by beta-ureidopropionase / N-carbamoyl-L-amino-acid hydrolase: amaB (IZ6_29680).
- Pantetheine => Pantetheine 4'-phosphate. ATP + Pantetheine <=> ADP + Pantetheine 4'-phosphate (R02971, EC 2.7.1.33). Catalysed by type I pantothenate kinase: coaA.
- N-((R)-Pantothenoyl)-L-cysteine => (R)-4'-Phosphopantothenoyl-L-cysteine. ATP + N-((R)-Pantothenoyl)-L-cysteine <=> ADP + (R)-4'-Phosphopantothenoyl-L-cysteine (R04391, EC 2.7.1.33). Catalysed by type I pantothenate kinase: coaA.

Modules complete in this genome:
- Valine/isoleucine biosynthesis, pyruvate => valine / 2-oxobutanoate => isoleucine (M00019)
- Pantothenate biosynthesis, valine/L-aspartate => pantothenate (M00119)
- Coenzyme A biosynthesis, pantothenate => CoA (M00120)
